Organism: Xenorhabdus eapokensis. Proteins placed by automatic annotation (unreviewed entries).

Member: 3-deoxy-manno-octulosonate-8-phosphatase (EC 3.1.3.45). Genes: Xedl_01691 (A0A1Q5TT57)
  3-deoxy-alpha-D-manno-2-octulosonate-8-phosphate + H2O = 3-deoxy-alpha-D-manno-oct-2-ulosonate + phosphate [RHEA:11500]
Member: 3-deoxy-8-phosphooctulonate synthase (EC 2.5.1.55). Genes: kdsA (Xedl_03015, A0A1Q5TLM1)
  D-arabinose 5-phosphate + phosphoenolpyruvate + H2O = 3-deoxy-alpha-D-manno-2-octulosonate-8-phosphate + phosphate [RHEA:14053]
Member: UDP-4-amino-4-deoxy-L-arabinose formyltransferase (EC 2.1.2.13); UDP-glucuronic acid oxidase (UDP-4-keto-hexauronic acid decarboxylating) (EC 1.1.1.305). Genes: arnA (Xedl_00256, A0A1Q5TZW7)
  UDP-4-amino-4-deoxy-beta-L-arabinose + (6R)-10-formyltetrahydrofolate = UDP-4-deoxy-4-formamido-beta-L-arabinose + (6S)-5,6,7,8-tetrahydrofolate + H(+) [RHEA:24706]
  UDP-alpha-D-glucuronate + NAD(+) = UDP-beta-L-threo-pentopyranos-4-ulose + CO2 + NADH [RHEA:24702]
Member: UDP-4-amino-4-deoxy-L-arabinose aminotransferase (EC 2.6.1.87). Genes: arnB (Xedl_00254, A0A1Q5TZW4)
  UDP-4-amino-4-deoxy-beta-L-arabinose + 2-oxoglutarate = UDP-beta-L-threo-pentopyranos-4-ulose + L-glutamate [RHEA:24710]
Member: undecaprenyl-phosphate 4-deoxy-4-formamido-L-arabinose transferase (EC 2.4.2.53). Genes: arnC (Xedl_00255, A0A1Q5TZW1)
  UDP-4-deoxy-4-formamido-beta-L-arabinose + di-trans,octa-cis-undecaprenyl phosphate = 4-deoxy-4-formamido-alpha-L-arabinopyranosyl di-trans,octa-cis-undecaprenyl phosphate + UDP [RHEA:27722]
Member: 4-deoxy-4-formamido-L-arabinose-phosphoundecaprenol deformylase (EC 3.5.1.n3). Genes: arnD (Xedl_00257, A0A1Q5TZX0)
  4-deoxy-4-formamido-alpha-L-arabinopyranosyl di-trans,octa-cis-undecaprenyl phosphate + H2O = 4-amino-4-deoxy-alpha-L-arabinopyranosyl di-trans,octa-cis-undecaprenyl phosphate + formate [RHEA:27734]
Member: Kdo2-lipid IVA acyltransferase (EC 2.3.1.241). Genes: lpxL (Xedl_03744, A0A1Q5TFR1)
  an alpha-Kdo-(2->4)-alpha-Kdo-(2->6)-lipid IVA + a fatty acyl-[ACP] = an alpha-Kdo-(2->4)-alpha-Kdo-(2->6)-(acyl)-lipid IVA + holo-[ACP] [RHEA:69396]
Member: acyl-Kdo2-lipid IVA acyltransferase (EC 2.3.1.243). Genes: lpxM (Xedl_02389, A0A1Q5TPU1)
  an alpha-Kdo-(2->4)-alpha-Kdo-(2->6)-(acyl)-lipid IVA + a fatty acyl-[ACP] = an alpha-Kdo-(2->4)-alpha-Kdo-(2->6)-lipid A + holo-[ACP] [RHEA:69400]
Member: Kdo2-lipid A phosphotransferase (EC 2.7.4.29). Genes: lpxT (Xedl_00082, A0A1Q5TZF3)
  an alpha-Kdo-(2->4)-alpha-Kdo-(2->6)-lipid A + di-trans,octa-cis-undecaprenyl diphosphate = an alpha-D-Kdo-(2->4)-alpha-D-Kdo-(2->6)-lipid A 1-diphosphate + di-trans,octa-cis-undecaprenyl phosphate [RHEA:74291]
Other members. Genes: arnF (Xedl_00260, A0A1Q5TZY2)

Pathway: lipopolysaccharide biosynthesis (bacterial outer membrane biogenesis) in Xenorhabdus eapokensis.
